Peptidoglycan recycling in Limnohabitans planktonicus II-D5

Class: Cell wall biogenesis. Proteins placed by automatic annotation (unreviewed entries).

Member: anhydro-N-acetylmuramic acid kinase (EC 2.7.1.170). Genes: anmK (H663_015030, A0A2T7UB75)
  1,6-anhydro-N-acetyl-beta-muramate + ATP + H2O = N-acetyl-D-muramate 6-phosphate + ADP + H(+) [RHEA:24952]
Member: UDP-N-acetylmuramate L-alanyl-gamma-D-glutamyl-meso-2,6-diaminoheptanedioate ligase (EC 6.3.2.45). Genes: mpl (H663_007100, A0A2T7UFG2)
  UDP-N-acetyl-alpha-D-muramate + L-alanyl-gamma-D-glutamyl-meso-2,6-diaminopimelate + ATP = UDP-N-acetyl-alpha-D-muramoyl-L-alanyl-gamma-D-glutamyl-meso-2,6-diaminopimelate + ADP + phosphate + H(+) [RHEA:29563]
Other members. Genes: nagZ (H663_016140, A0A2T7UAA7)
